CDP-diacylglycerol biosynthesis in Clostridium muellerianum

Class: Phospholipid metabolism. Proteins placed by automatic annotation (unreviewed entries).

Sub-pathway: CDP-diacylglycerol from sn-glycerol 3-phosphate
Step 3 of 3: phosphatidate cytidylyltransferase (EC 2.7.7.41). Genes: HBE96_24210 (A0A7Y0HRY1)
  a 1,2-diacyl-sn-glycero-3-phosphate + CTP + H(+) = a CDP-1,2-diacyl-sn-glycerol + diphosphate [RHEA:16229]
